UDP-N-acetyl-alpha-D-glucosamine biosynthesis in Sandarakinorhabdus fusca

Class: Nucleotide-sugar biosynthesis. Proteins placed by automatic annotation (unreviewed entries).

Sub-pathway: UDP-N-acetyl-alpha-D-glucosamine from N-acetyl-alpha-D-glucosamine 1-phosphate
Step 1 of 1: UDP-N-acetylglucosamine diphosphorylase (EC 2.7.7.23); glucosamine-1-phosphate N-acetyltransferase (EC 2.3.1.157). Genes: glmU (F3168_02535, A0A7C9GND1)
  N-acetyl-alpha-D-glucosamine 1-phosphate + UTP + H(+) = UDP-N-acetyl-alpha-D-glucosamine + diphosphate [RHEA:13509]
  alpha-D-glucosamine 1-phosphate + acetyl-CoA = N-acetyl-alpha-D-glucosamine 1-phosphate + CoA + H(+) [RHEA:13725]
